Organism: Certhia familiaris. Proteins placed by automatic annotation (unreviewed entries).

Sub-pathway: (S)-3-hydroxy-3-methylglutaryl-CoA from 3-isovaleryl-CoA
Step 1 of 3: isovaleryl-CoA dehydrogenase (EC 1.3.8.4); short-chain acyl-CoA dehydrogenase (EC 1.3.8.1). Genes: Ivd (CERFAM_R00624, A0A851SEE1)
  3-methylbutanoyl-CoA + oxidized [electron-transfer flavoprotein] + H(+) = 3-methylbut-2-enoyl-CoA + reduced [electron-transfer flavoprotein] [RHEA:12276]
  pentanoyl-CoA + oxidized [electron-transfer flavoprotein] + H(+) = (2E)-pentenoyl-CoA + reduced [electron-transfer flavoprotein] [RHEA:43456]
  butanoyl-CoA + oxidized [electron-transfer flavoprotein] + H(+) = (2E)-butenoyl-CoA + reduced [electron-transfer flavoprotein] [RHEA:24004]
  hexanoyl-CoA + oxidized [electron-transfer flavoprotein] + H(+) = (2E)-hexenoyl-CoA + reduced [electron-transfer flavoprotein] [RHEA:43464]
Step 2 of 3: methylcrotonoyl-CoA carboxylase (EC 6.4.1.4). Genes: CERFAM_R13776 (A0A851S804)
  3-methylbut-2-enoyl-CoA + hydrogencarbonate + ATP = 3-methyl-(2E)-glutaconyl-CoA + ADP + phosphate + H(+) [RHEA:13589]

Pathway: L-leucine degradation (amino-acid degradation) in Certhia familiaris.
